Organism: Oryza brachyantha
Source: MapMan bin assignment (PLAZA 5.0)

Genes assigned to this bin (19):
- LOC102714380 (galactoside 2-alpha-L-fucosyltransferase-like)
- LOC102715490 (fucosyltransferase 2-like)
- LOC102715769 (fucosyltransferase 2-like)
- LOC102721709 (galactoside 2-alpha-L-fucosyltransferase-like)
- OB02G20700
- OB02G20710
- OB02G40550
- OB02G40560
- OB02G40580
- OB04G21530
- OB04G21540
- OB06G16540
- OB06G16580
- OB06G16590
- OB06G16600
- OB06G16610
- OB06G16620
- OB08G19550
- OB09G19310

MapMan bin: Cell wall organisation > hemicellulose > xyloglucan > biosynthesis > 1,2-alpha-fucosyltransferase (FUT)
Identifier: 21.2.1.1.4
Parent bin: Cell wall organisation > hemicellulose > xyloglucan > biosynthesis
